Organism: Frieseomelitta varia. Proteins placed by automatic annotation (unreviewed entries).

Member: heparosan-N-sulfate-glucuronate 5-epimerase (EC 5.1.3.17). Genes: E2986_05403 (A0A833VRG4)
  [heparosan-N-sulfate](n) = [heparan-N-sulfate](n) [RHEA:20197]
Other members. Genes: E2986_01143 (A0A833VR21)

Pathway: heparin biosynthesis (glycan metabolism) in Frieseomelitta varia.
